Coenzyme A biosynthesis in Congregibacter litoralis KT71

Class: Cofactor biosynthesis. Proteins placed by automatic annotation (unreviewed entries).

Sub-pathway: CoA from (R)-pantothenate
Step 1 of 5: pantothenate kinase (EC 2.7.1.33). Genes: coaX (KT71_01255, A4A6B5)
  (R)-pantothenate + ATP = (R)-4'-phosphopantothenate + ADP + H(+) [RHEA:16373]
Step 3 of 5: phosphopantothenoylcysteine decarboxylase (EC 4.1.1.36); phosphopantothenate--cysteine ligase (CTP) (EC 6.3.2.5). Genes: coaBC (KT71_05090, A4A9B5)
  N-[(R)-4-phosphopantothenoyl]-L-cysteine + H(+) = (R)-4'-phosphopantetheine + CO2 [RHEA:16793]
  (R)-4'-phosphopantothenate + L-cysteine + CTP = N-[(R)-4-phosphopantothenoyl]-L-cysteine + CMP + diphosphate + H(+) [RHEA:19397]
Step 4 of 5: pantetheine-phosphate adenylyltransferase (EC 2.7.7.3). Genes: coaD (KT71_05120, A4A9C1)
  (R)-4'-phosphopantetheine + ATP + H(+) = 3'-dephospho-CoA + diphosphate [RHEA:19801]
Step 5 of 5: dephospho-CoA kinase (EC 2.7.1.24). Genes: coaE (KT71_10447, A4A5H0)
  3'-dephospho-CoA + ATP = ADP + CoA + H(+) [RHEA:18245]
